A KEGG organism pathway
Organism: Embiotoca jacksoni (black perch) (Eukaryotes > Animals > Fishes > other Teleostei)
Projected from a reference pathway through KEGG orthologs, so not all of it need apply to this organism.

[Genes]
- 138192639: membrane cofactor protein [K04007]
- 138201165: CD80 antigen [K05412]
- 138197234: CD86 antigen [K05413]
- vsig8b (138191480): coxsackievirus and adenovirus receptor [K06788]
- cxadr (138196715): coxsackievirus and adenovirus receptor [K06788]
- vsig8a (138204756): coxsackievirus and adenovirus receptor [K06788]

Name of this pathway: Virion - Adenovirus - Embiotoca jacksoni (black perch)
KEGG pathway eja03267
Class: Genetic Information Processing > Information processing in viruses
